Purine metabolism - Streptococcus parapneumoniae
KEGG pathway spam00230
Organism: Streptococcus parapneumoniae (Prokaryotes > Bacteria > Bacilli > Streptococcus)
Derived from the reference map by orthology, which does not show that the pathway is active here.
Only part of this genome's gene assignments is listed here.
Class: Metabolism > Nucleotide metabolism

De novo purine biosynthesis, PRPP + glutamine => IMP (module M00048, complete in this genome):
Step 1: 5-Phospho-alpha-D-ribose 1-diphosphate + L-Glutamine => 5-Phosphoribosylamine. 5-Phosphoribosylamine + Diphosphate + L-Glutamate <=> L-Glutamine + 5-Phospho-alpha-D-ribose 1-diphosphate + H2O (R01072, EC 2.4.2.14). Catalysed by amidophosphoribosyltransferase: purF (SP4011_00750).
Step 2: 5-Phosphoribosylamine => 5'-Phosphoribosylglycinamide. ATP + 5-Phosphoribosylamine + Glycine <=> ADP + Orthophosphate + 5'-Phosphoribosylglycinamide (R04144, EC 6.3.4.13). Catalysed by phosphoribosylamine---glycine ligase: purD (SP4011_00820).
Step 3: 5'-Phosphoribosylglycinamide => 5'-Phosphoribosyl-N-formylglycinamide. 10-Formyltetrahydrofolate + 5'-Phosphoribosylglycinamide <=> Tetrahydrofolate + 5'-Phosphoribosyl-N-formylglycinamide (R04325, EC 2.1.2.2). Catalysed by phosphoribosylglycinamide formyltransferase 1: purN (SP4011_00770).
Step 4: 5'-Phosphoribosyl-N-formylglycinamide => 2-(Formamido)-N1-(5'-phosphoribosyl)acetamidine. ATP + 5'-Phosphoribosyl-N-formylglycinamide + L-Glutamine + H2O <=> ADP + Orthophosphate + 2-(Formamido)-N1-(5'-phosphoribosyl)acetamidine + L-Glutamate (R04463, EC 6.3.5.3). Catalysed by phosphoribosylformylglycinamidine synthase: purL (SP4011_00740).
Step 5: 2-(Formamido)-N1-(5'-phosphoribosyl)acetamidine => Aminoimidazole ribotide. ATP + 2-(Formamido)-N1-(5'-phosphoribosyl)acetamidine <=> ADP + Orthophosphate + Aminoimidazole ribotide (R04208, EC 6.3.3.1). Catalysed by phosphoribosylformylglycinamidine cyclo-ligase: purM (SP4011_00760).
Step 6: Aminoimidazole ribotide => 5-Carboxyamino-1-(5-phospho-D-ribosyl)imidazole. ATP + Aminoimidazole ribotide + HCO3- <=> ADP + Orthophosphate + 5-Carboxyamino-1-(5-phospho-D-ribosyl)imidazole (R07404, EC 6.3.4.18). Catalysed by 5-(carboxyamino)imidazole ribonucleotide synthase: purK (SP4011_00840).
Step 7: 5-Carboxyamino-1-(5-phospho-D-ribosyl)imidazole <=> 1-(5-Phospho-D-ribosyl)-5-amino-4-imidazolecarboxylate (R07405, EC 5.4.99.18). Catalysed by 5-(carboxyamino)imidazole ribonucleotide mutase: purE (SP4011_00830).
Step 8: 1-(5-Phospho-D-ribosyl)-5-amino-4-imidazolecarboxylate <=> 1-(5'-Phosphoribosyl)-5-amino-4-(N-succinocarboxamide)-imidazole. ATP + 1-(5-Phospho-D-ribosyl)-5-amino-4-imidazolecarboxylate + L-Aspartate <=> ADP + Orthophosphate + 1-(5'-Phosphoribosyl)-5-amino-4-(N-succinocarboxamide)-imidazole (R04591, EC 6.3.2.6). Catalysed by phosphoribosylaminoimidazole-succinocarboxamide synthase: purC (SP4011_00730).
Step 9: 1-(5'-Phosphoribosyl)-5-amino-4-(N-succinocarboxamide)-imidazole <=> 1-(5'-Phosphoribosyl)-5-amino-4-imidazolecarboxamide. 1-(5'-Phosphoribosyl)-5-amino-4-(N-succinocarboxamide)-imidazole <=> Fumarate + 1-(5'-Phosphoribosyl)-5-amino-4-imidazolecarboxamide (R04559, EC 4.3.2.2). Catalysed by adenylosuccinate lyase: purB (SP4011_00870).
Step 10: 1-(5'-Phosphoribosyl)-5-amino-4-imidazolecarboxamide => 1-(5'-Phosphoribosyl)-5-formamido-4-imidazolecarboxamide. 10-Formyltetrahydrofolate + 1-(5'-Phosphoribosyl)-5-amino-4-imidazolecarboxamide <=> Tetrahydrofolate + 1-(5'-Phosphoribosyl)-5-formamido-4-imidazolecarboxamide (R04560, EC 2.1.2.3). Catalysed by phosphoribosylaminoimidazolecarboxamide formyltransferase / IMP cyclohydrolase: purH (SP4011_00810).
Step 11: 1-(5'-Phosphoribosyl)-5-formamido-4-imidazolecarboxamide <=> IMP. IMP + H2O <=> 1-(5'-Phosphoribosyl)-5-formamido-4-imidazolecarboxamide (R01127, EC 3.5.4.10). Catalysed by phosphoribosylaminoimidazolecarboxamide formyltransferase / IMP cyclohydrolase: purH.

Guanine ribonucleotide biosynthesis, IMP => GDP,GTP (module M00050, complete in this genome):
Step 1: IMP => Xanthosine 5'-phosphate. IMP + NAD+ + H2O <=> Xanthosine 5'-phosphate + NADH + H+ (R01130, EC 1.1.1.205). Catalysed by IMP dehydrogenase: guaB (SP4011_21910).
Step 2: Xanthosine 5'-phosphate => GMP. ATP + Xanthosine 5'-phosphate + Ammonia <=> AMP + Diphosphate + GMP (R01230, EC 6.3.5.2). Catalysed by GMP synthase (glutamine-hydrolysing): guaA (SP4011_07740). Alternatively: ATP + Xanthosine 5'-phosphate + L-Glutamine + H2O <=> AMP + Diphosphate + GMP + L-Glutamate (R01231, EC 6.3.5.2). Catalysed by GMP synthase (glutamine-hydrolysing): guaA.
Step 3: GMP <=> GDP. ATP + GMP <=> ADP + GDP (R00332, EC 2.7.4.8). Catalysed by guanylate kinase: gmk (SP4011_04880).
Step 4: GDP <=> GTP. ATP + GDP <=> ADP + GTP (R00330, EC 2.7.4.6). Catalysed by nucleoside-diphosphate kinase: ndk (SP4011_03050).

Adenine ribonucleotide biosynthesis, IMP => ADP,ATP (module M00049, complete in this genome):
Step 1: IMP => N6-(1,2-Dicarboxyethyl)-AMP. GTP + IMP + L-Aspartate <=> GDP + Orthophosphate + N6-(1,2-Dicarboxyethyl)-AMP (R01135, EC 6.3.4.4). Catalysed by adenylosuccinate synthase: purA (SP4011_00390).
Step 2: N6-(1,2-Dicarboxyethyl)-AMP => AMP. N6-(1,2-Dicarboxyethyl)-AMP <=> Fumarate + AMP (R01083, EC 4.3.2.2). Catalysed by adenylosuccinate lyase: purB.
Step 3: AMP <=> ADP. ATP + AMP <=> 2 ADP (R00127, EC 2.7.4.3). Catalysed by adenylate kinase: adk (SP4011_19620).
Step 4: ADP <=> ATP. ATP + NDP <=> ADP + Nucleoside triphosphate (R00331, EC 2.7.4.6). Catalysed by nucleoside-diphosphate kinase: ndk.

Deoxyribonucleotide biosynthesis, ADP/GDP/CDP/UDP => dATP/dGTP/dCTP/dUTP (module M00053, complete in this genome):
Step 1: ADP => dADP. dADP + Thioredoxin disulfide + H2O <=> Thioredoxin + ADP (R02017, EC 1.17.4.1). Catalysed by ribonucleoside-diphosphate reductase alpha chain: nrdE (SP4011_10070); ribonucleoside-diphosphate reductase beta chain: nrdF (SP4011_10060).
Step 2: dADP <=> dATP. ATP + dADP <=> ADP + dATP (R01137, EC 2.7.4.6). Catalysed by nucleoside-diphosphate kinase: ndk.
Step 3: New starting compound: GDP => dGDP. dGDP + Thioredoxin disulfide + H2O <=> GDP + Thioredoxin (R02019, EC 1.17.4.1). Catalysed by ribonucleoside-diphosphate reductase alpha chain: nrdE; ribonucleoside-diphosphate reductase beta chain: nrdF.
Step 4: dGDP <=> dGTP. ATP + dGDP <=> ADP + dGTP (R01857, EC 2.7.4.6). Catalysed by nucleoside-diphosphate kinase: ndk.
Step 5: New starting compound: CDP => dCDP. dCDP + Thioredoxin disulfide + H2O <=> Thioredoxin + CDP (R02024, EC 1.17.4.1). Catalysed by ribonucleoside-diphosphate reductase alpha chain: nrdE; ribonucleoside-diphosphate reductase beta chain: nrdF.
Step 6: dCDP => dCTP. ATP + dCDP <=> ADP + dCTP (R02326, EC 2.7.4.6). Catalysed by nucleoside-diphosphate kinase: ndk.
Step 7: New starting compound: UDP => dUDP. dUDP + Thioredoxin disulfide + H2O <=> Thioredoxin + UDP (R02018, EC 1.17.4.1). Catalysed by ribonucleoside-diphosphate reductase alpha chain: nrdE; ribonucleoside-diphosphate reductase beta chain: nrdF.
Step 8: dUDP => dUTP. ATP + dUDP <=> ADP + dUTP (R02331, EC 2.7.4.6). Catalysed by nucleoside-diphosphate kinase: ndk.

Further reactions:
Inosine <=> Hypoxanthine. Inosine + Orthophosphate <=> Hypoxanthine + alpha-D-Ribose 1-phosphate (R01863, EC 2.4.2.1). Catalysed by purine-nucleoside phosphorylase: pnp_1 (SP4011_14760); purine-nucleoside phosphorylase: deoD (SP4011_14730).
Guanosine <=> Guanine. Guanosine + Orthophosphate <=> Guanine + alpha-D-Ribose 1-phosphate (R02147, EC 2.4.2.1). Catalysed by purine-nucleoside phosphorylase: pnp_1; purine-nucleoside phosphorylase: deoD.
D-Ribose 5-phosphate => 5-Phospho-alpha-D-ribose 1-diphosphate. ATP + D-Ribose 5-phosphate <=> AMP + 5-Phospho-alpha-D-ribose 1-diphosphate (R01049, EC 2.7.6.1). Catalysed by ribose-phosphate pyrophosphokinase: prsA_1 (SP4011_00470), prs2 (SP4011_12150).
1-(5'-Phosphoribosyl)-5-amino-4-imidazolecarboxamide <=> 5-Amino-4-imidazolecarboxyamide. 1-(5'-Phosphoribosyl)-5-amino-4-imidazolecarboxamide + Diphosphate <=> 5-Amino-4-imidazolecarboxyamide + 5-Phospho-alpha-D-ribose 1-diphosphate (R04378, EC 2.4.2.7). Catalysed by adenine phosphoribosyltransferase: apt (SP4011_06450).
Hypoxanthine => IMP. IMP + Diphosphate <=> Hypoxanthine + 5-Phospho-alpha-D-ribose 1-diphosphate (R01132, EC 2.4.2.8). Catalysed by hypoxanthine phosphoribosyltransferase: hgt (SP4011_00320).
Adenine <=> Deoxyadenosine. Deoxyadenosine + Orthophosphate <=> Adenine + 2-Deoxy-D-ribose 1-phosphate (R02557, EC 2.4.2.1). Catalysed by purine-nucleoside phosphorylase: pnp_1; purine-nucleoside phosphorylase: deoD.
dAMP <=> dADP. ATP + dAMP <=> ADP + dADP (R01547, EC 2.7.4.3). Catalysed by adenylate kinase: adk.
Deoxyinosine <=> Hypoxanthine. Deoxyinosine + Orthophosphate <=> Hypoxanthine + 2-Deoxy-D-ribose 1-phosphate (R02748, EC 2.4.2.1). Catalysed by purine-nucleoside phosphorylase: pnp_1; purine-nucleoside phosphorylase: deoD.
AMP <=> Adenine. AMP + Diphosphate <=> Adenine + 5-Phospho-alpha-D-ribose 1-diphosphate (R00190, EC 2.4.2.7). Catalysed by adenine phosphoribosyltransferase: apt.
Adenosine <=> Adenine. Adenosine + Orthophosphate <=> Adenine + alpha-D-Ribose 1-phosphate (R01561, EC 2.4.2.1). Catalysed by purine-nucleoside phosphorylase: pnp_1; purine-nucleoside phosphorylase: deoD.
Xanthine => Xanthosine 5'-phosphate. Xanthosine 5'-phosphate + Diphosphate <=> Xanthine + 5-Phospho-alpha-D-ribose 1-diphosphate (R02142, EC 2.4.2.22, 2.4.2.8). Catalysed by hypoxanthine phosphoribosyltransferase: hgt; xanthine phosphoribosyltransferase: xpt (SP4011_03990).
Xanthosine <=> Xanthine. Xanthosine + Orthophosphate <=> Xanthine + alpha-D-Ribose 1-phosphate (R02297, EC 2.4.2.1). Catalysed by purine-nucleoside phosphorylase: pnp_1; purine-nucleoside phosphorylase: deoD.
ATP => dATP. ATP + Formate <=> dATP + CO2 + H2O (R11634, EC 1.1.98.6). Catalysed by ribonucleoside-triphosphate reductase (formate): nrdD (SP4011_19890).
GMP => IMP. IMP + Ammonia + NADP+ <=> GMP + NADPH + H+ (R01134, EC 1.7.1.7). Catalysed by GMP reductase: guaC (SP4011_09220).
Guanine => GMP. GMP + Diphosphate <=> Guanine + 5-Phospho-alpha-D-ribose 1-diphosphate (R01229, EC 2.4.2.22, 2.4.2.8). Catalysed by hypoxanthine phosphoribosyltransferase: hgt; xanthine phosphoribosyltransferase: xpt.
dGMP <=> dGDP. ATP + dGMP <=> ADP + dGDP (R02090, EC 2.7.4.8). Catalysed by guanylate kinase: gmk.
N6-Succino-2-amino-2'-deoxyadenylate => dZMP. N6-Succino-2-amino-2'-deoxyadenylate <=> dZMP + Fumarate (R12851, EC 4.3.2.2). Catalysed by adenylosuccinate lyase: purB.
dZMP => dZDP. dZMP + ATP <=> dZDP + ADP (R12852, EC 2.7.4.8). Catalysed by guanylate kinase: gmk.
dZDP => dZTP. dZDP + ATP <=> dZTP + ADP (R12853, EC 2.7.4.6). Catalysed by nucleoside-diphosphate kinase: ndk.
Deoxyguanosine <=> Guanine. Deoxyguanosine + Orthophosphate <=> Guanine + 2-Deoxy-D-ribose 1-phosphate (R01969, EC 2.4.2.1). Catalysed by purine-nucleoside phosphorylase: pnp_1; purine-nucleoside phosphorylase: deoD.
GTP => Guanosine 3'-diphosphate 5'-triphosphate. ATP + GTP <=> AMP + Guanosine 3'-diphosphate 5'-triphosphate (R00429, EC 2.7.6.5). Catalysed by GTP diphosphokinase / guanosine-3',5'-bis(diphosphate) 3'-diphosphatase: relA (SP4011_05810).
Guanosine 3',5'-bis(diphosphate) <=> GDP. Guanosine 3',5'-bis(diphosphate) + H2O <=> GDP + Diphosphate (R00336, EC 3.1.7.2). Catalysed by GTP diphosphokinase / guanosine-3',5'-bis(diphosphate) 3'-diphosphatase: relA.
GTP => dGTP. GTP + Formate <=> dGTP + CO2 + H2O (R11633, EC 1.1.98.6). Catalysed by ribonucleoside-triphosphate reductase (formate): nrdD.
IDP <=> ITP. ATP + IDP <=> ADP + ITP (R00722, EC 2.7.4.6). Catalysed by nucleoside-diphosphate kinase: ndk.
alpha-D-Ribose 1-phosphate <=> D-Ribose 5-phosphate (R01057, EC 5.4.2.2, 5.4.2.7). Catalysed by phosphoglucomutase: pgmA (SP4011_07270); phosphopentomutase: deoB (SP4011_14780).
dIDP <=> dITP. ATP + dIDP <=> ADP + dITP (R03530, EC 2.7.4.6). Catalysed by nucleoside-diphosphate kinase: ndk.

Modules complete in this genome:
De novo purine biosynthesis, PRPP + glutamine => IMP (M00048)
Adenine ribonucleotide biosynthesis, IMP => ADP,ATP (M00049)
Guanine ribonucleotide biosynthesis, IMP => GDP,GTP (M00050)
Deoxyribonucleotide biosynthesis, ADP/GDP/CDP/UDP => dATP/dGTP/dCTP/dUTP (M00053)
PRPP biosynthesis, ribose-5P => PRPP (M00005)
